External stimuli response > temperature > cold response > ICE-CBF cold acclimation transcriptional cascade
Populus trichocarpa, MapMan bin assignment (PLAZA 5.0)

Identifier: 26.4.3.4
Parent bin: External stimuli response > temperature > cold response
Child terms with annotated genes: External stimuli response > temperature > cold response > ICE-CBF cold acclimation transcriptional cascade > transcription factor (ICE1/2) (2); External stimuli response > temperature > cold response > ICE-CBF cold acclimation transcriptional cascade > transcription factor (CBF/DREB1) (4)

External stimuli response > temperature > cold response > ICE-CBF cold acclimation transcriptional cascade > transcription factor (ICE1/2) (2):
LOC7454596, LOC7457576

External stimuli response > temperature > cold response > ICE-CBF cold acclimation transcriptional cascade > transcription factor (CBF/DREB1) (4):
LOC7454469, LOC7478075, LOC7482117, LOC7490918
